# Integrated stress response (ISR) signaling pathway - Gilvimarinus japonicus
KEGG pathway gjp04156
Organism: Gilvimarinus japonicus (Prokaryotes > Bacteria > other Gammaproteobacteria > Gilvimarinus)
Derived from the reference map by orthology, which does not show that the pathway is active here.
Only part of this genome's gene assignments is listed here.
Class: Cellular Processes > Cell growth and death

Genes
- dnaK (R50076_10680): molecular chaperone DnaK [K04043]
- groL (R50076_22420): chaperonin GroEL [K04077; EC 5.6.1.7]
- htpG (R50076_19480): molecular chaperone HtpG [K04079]
